Organism: Sequoiadendron giganteum
Source: MapMan bin assignment (PLAZA 5.0)

Genes assigned to this bin (2):
- SEGI_11569
- SEGI_20288

MapMan bin: Protein biosynthesis > organelle machinery > translation elongation > elongation factor (EF-Tu)
Identifier: 17.7.4.1
Parent bin: Protein biosynthesis > organelle machinery > translation elongation
